Organism: Actinoplanes friuliensis DSM 7358. Proteins placed by automatic annotation (unreviewed entries).

Sub-pathway: ppGpp from GTP
Step 1 of 2: GTP diphosphokinase (EC 2.7.6.5). Genes: AFR_31035 (U5W627)
  GTP + ATP = guanosine 3'-diphosphate 5'-triphosphate + AMP [RHEA:22088]

Pathway: ppGpp biosynthesis (purine metabolism) in Actinoplanes friuliensis DSM 7358.
